EMBL GEMs Acidiphilium multivorum AIU301: Anaplerotic Reactions
Organism: Acidiphilium multivorum AIU301
6 reactions and 7 genes.
The model file names no subsystems; reactions are grouped by the subsystem or pathway that their identifiers have in BiGG, VMH, KEGG or MetaCyc, so a group may be only a fragment of its pathway.

1. Isocitrate lyase, EC 4.1.3.1
   Isocitrate => Glyoxylate + Succinate  (cytosol)
   Genes: WP_011942291.1 or WP_013639629.1

2. Malate synthase, EC 2.3.3.9
   Acetyl-CoA + Glyoxylate + H2O => CoA + H+ + L-Malate  (cytosol)
   Genes: WP_013639896.1

3. Malic enzyme (NADP), EC 1.1.1.40
   L-Malate + NADP+ => CO2 + NADPH + Pyruvate  (cytosol)
   Genes: WP_012039939.1

4. Inorganic diphosphatase, EC 3.6.1.1
   H2O + Diphosphate => H+ + 2 Phosphate  (cytosol)
   Genes: WP_013640877.1 or WP_081432892.1

5. Inorganic triphosphatase, EC 3.6.1.25
   H2O + Inorganic triphosphate => H+ + Phosphate + Diphosphate  (cytosol)
   Genes: WP_013640877.1

6. Phosphoenolpyruvate carboxykinase, EC 4.1.1.49
   ATP + Oxaloacetate => ADP + CO2 + Phosphoenolpyruvate  (cytosol)
   Genes: WP_007422575.1